MapMan bin: Photosynthesis > calvin cycle
Species: Micromonas commoda
Database: MapMan bin assignment (PLAZA 5.0)
Identifier: 1.2
Parent bin: Photosynthesis
Child terms with annotated genes: Photosynthesis > calvin cycle > ribulose-1,5-bisphosphat carboxylase/oxygenase (RuBisCo) activity (14); Photosynthesis > calvin cycle > phosphopentose epimerase (1); Photosynthesis > calvin cycle > phosphoribulokinase (1); Photosynthesis > calvin cycle > NADPH-dependent malate dehydrogenase (1); Photosynthesis > calvin cycle > glyceraldehyde 3-phosphate dehydrogenase (2); Photosynthesis > calvin cycle > fructose 1,6-bisphosphate aldolase (1); Photosynthesis > calvin cycle > fructose-1,6-bisphosphatase (1); Photosynthesis > calvin cycle > transketolase (1); Photosynthesis > calvin cycle > sedoheptulose-1,7-bisphosphatase (1)

Photosynthesis > calvin cycle > ribulose-1,5-bisphosphat carboxylase/oxygenase (RuBisCo) activity (14):
- MCO01G793
- MCO04G553
- MCO07G508
- MCO09G375
- MCO09G573
- MCO09G833
- MCO09G858
- MCO11G249
- MCO11G384
- MCO12G054
- MCO12G473
- MCO13G382
- MCO14G271
- MCO15G571

Photosynthesis > calvin cycle > phosphopentose epimerase (1):
MCO09G233

Photosynthesis > calvin cycle > phosphoribulokinase (1):
- MCO14G400

Photosynthesis > calvin cycle > NADPH-dependent malate dehydrogenase (1):
MCO16G043

Photosynthesis > calvin cycle > glyceraldehyde 3-phosphate dehydrogenase (2):
MCO15G366, MCO01G036

Photosynthesis > calvin cycle > fructose 1,6-bisphosphate aldolase (1):
MCO01G536

Photosynthesis > calvin cycle > fructose-1,6-bisphosphatase (1):
MCO12G298

Photosynthesis > calvin cycle > transketolase (1):
MCO16G291

Photosynthesis > calvin cycle > sedoheptulose-1,7-bisphosphatase (1):
- MCO15G625
